Organism: Cryobacterium frigoriphilum. Proteins placed by automatic annotation (unreviewed entries).

Sub-pathway: L-homocysteine from S-adenosyl-L-homocysteine
Step 1 of 1: adenosylhomocysteinase (EC 3.13.2.1). Genes: ahcY (E3T55_06260, A0A4R9A5N2)
  S-adenosyl-L-homocysteine + H2O = L-homocysteine + adenosine [RHEA:21708]

Pathway: L-homocysteine biosynthesis (amino-acid biosynthesis) in Cryobacterium frigoriphilum.
